Organism: Brachypodium distachyon
Source: MapMan bin assignment (PLAZA 5.0)

Genes assigned to this bin (1):
- LOC100845532 (nuclear pore complex protein NUP133)

MapMan bin: Protein translocation > nucleus > nucleocytoplasmic transport > nuclear pore complex (NPC) > outer ring > scaffold nucleoporin (NUP133)
Identifier: 23.5.1.1.1.3
Parent bin: Protein translocation > nucleus > nucleocytoplasmic transport > nuclear pore complex (NPC) > outer ring
